Organism: Metallibacterium scheffleri. Proteins placed by automatic annotation (unreviewed entries).

Sub-pathway: XMP from IMP
Step 1 of 1: IMP dehydrogenase (EC 1.1.1.205). Genes: guaB (B1806_04655, A0A4S3KQ72)
  IMP + NAD(+) + H2O = XMP + NADH + H(+) [RHEA:11708]

Pathway: XMP biosynthesis via de novo pathway (purine metabolism) in Metallibacterium scheffleri.
